Organism: Oropetium thomaeum
Source: MapMan bin assignment (PLAZA 5.0)

Genes assigned to this bin (1):
- Ot_Chr1_g19001

MapMan bin: Cytoskeleton organisation > microfilament network > actin polymerisation > Arp2/3 actin polymerization initiation complex > component ArpC3
Identifier: 20.2.2.1.5
Parent bin: Cytoskeleton organisation > microfilament network > actin polymerisation > Arp2/3 actin polymerization initiation complex
